Organism: Halalkalibacter nanhaiisediminis. Proteins placed by automatic annotation (unreviewed entries).

Sub-pathway: L-seryl-tRNA(Sec) from L-serine and tRNA(Sec)
Step 1 of 1: serine--tRNA ligase (EC 6.1.1.11). Genes: serS (IQ10_03623, A0A562Q825)
  tRNA(Ser) + L-serine + ATP = L-seryl-tRNA(Ser) + AMP + diphosphate + H(+) [RHEA:12292]
  tRNA(Sec) + L-serine + ATP = L-seryl-tRNA(Sec) + AMP + diphosphate + H(+) [RHEA:42580]

Sub-pathway: selenocysteinyl-tRNA(Sec) from L-seryl-tRNA(Sec) (bacterial route)
Step 1 of 1: L-seryl-tRNA(Sec) selenium transferase (EC 2.9.1.1). Genes: selA (IQ10_00998, A0A562QRI0)
  L-seryl-tRNA(Sec) + selenophosphate + H(+) = L-selenocysteinyl-tRNA(Sec) + phosphate [RHEA:22728]

Pathway: selenocysteinyl-tRNA(Sec) biosynthesis (aminoacyl-trna biosynthesis) in Halalkalibacter nanhaiisediminis.
